Organism: Punica granatum
Source: MapMan bin assignment (PLAZA 5.0)

Genes assigned to this bin (1):
- PGR083G1512

MapMan bin: Coenzyme metabolism > iron-sulfur cluster assembly machinery > mitochondrial ISC system > assembly phase > assembly factor (ISD11)
Identifier: 7.11.2.1.4
Parent bin: Coenzyme metabolism > iron-sulfur cluster assembly machinery > mitochondrial ISC system > assembly phase
